Starch and sucrose metabolism in Anaerosalibacter massiliensis ND1
Subsystem of AGORA2 Anaerosalibacter massiliensis ND1, a genome-scale metabolic model of Anaerosalibacter massiliensis ND1, version 2.01. It holds 13 reactions and 5 genes.

1. Amylomaltase (maltotriose), EC 2.4.1.25
   Maltose + maltotriose => D-glucose + Maltotetraose  (cytosol)
   Genes: BN1059_RS15580
   MetaNetX MNXR94163

2. beta-glucosidase (methyl-alpha-D-glucoside), EC 3.2.1.21
   Water + alpha-Methyl-D-glucoside <=> D-glucose + methanol  (cytosol)
   Genes: BN1059_RS15735
   MetaNetX MNXR94312

3. beta-glucosidase, EC 3.2.1.21
   Water + beta-Methylglucoside <=> D-glucose + methanol  (cytosol)
   Genes: BN1059_RS15735
   MetaNetX MNXR94313

4. Amylomaltase (maltotetraose), EC 2.4.1.25
   Maltose + Maltotetraose => D-glucose + maltopentaose  (cytosol)
   Genes: BN1059_RS15580
   MetaNetX MNXR94164

5. Amylomaltase (maltopentaose), EC 2.4.1.25
   Maltose + maltopentaose => D-glucose + Maltohexaose  (cytosol)
   Genes: BN1059_RS15580
   MetaNetX MNXR94165

6. Amylomaltase (maltohexaose), EC 2.4.1.25
   Maltose + Maltohexaose => D-glucose + maltoheptaose  (cytosol)
   Genes: BN1059_RS15580
   MetaNetX MNXR94166

7. Alpha-Amylase, Extracellular (Glygn2 -> Glygn4)
   glycogen, structure 2 (glycogenin-1,6-{7[1,4-Glc], 4[1,4-Glc]}) + 8 Water => 8 D-glucose + glycogen, structure 4 (glycogenin-1,6-{2[1,4-Glc], [1,4-Glc]})  (extracellular space)
   MetaNetX MNXR95833

8. Oligo-1, 6-Glucosidase (Glygn4 -> Glygn5), Extracellular
   glycogen, structure 4 (glycogenin-1,6-{2[1,4-Glc], [1,4-Glc]}) + Water => D-glucose + glycogen, structure 5 (glycogenin-2[1,4-Glc])  (extracellular space)
   MetaNetX MNXR102083

9. Glucoamylase, Extracellular (Glygn5 -> Malt)
   glycogen, structure 5 (glycogenin-2[1,4-Glc]) + Water => Tyr-194 of apo-glycogenin protein (primer for glycogen synthesis) + Maltose  (extracellular space)
   MetaNetX MNXR100033

10. 1,4-beta-D-Glucan glucohydrolase, EC 3.2.1.21
   cellobiose + Water => 2 D-glucose  (cytosol)
   Genes: BN1059_RS15735
   MetaNetX MNXR6106

11. glycogen phosphorylase
   Glycogen + hydrogenphosphate => D-Glucose 1-phosphate  (cytosol)
   Genes: BN1059_RS15585
   MetaNetX MNXR93939

12. Alpha-Glucosidase, EC 3.2.1.20
   Water + Maltose => 2 D-glucose  (cytosol)
   Genes: BN1059_RS15575
   KEGG R00028; MetaNetX MNXR101350

13. maltose O-acetyltransferase, EC 2.3.1.79
   Acetyl-CoA + Maltose <=> Acetyl-maltose + Coenzyme A  (cytosol)
   Genes: BN1059_RS03745
   MetaNetX MNXR3392

Genes: BN1059_RS15580, BN1059_RS15735, BN1059_RS15585, BN1059_RS15575, BN1059_RS03745